Cytoskeleton organisation > microfilament network > actin polymerisation > actin capping protein heterodimer > component alpha
Oryza brachyantha, MapMan bin assignment (PLAZA 5.0)

Identifier: 20.2.2.7.1
Parent bin: Cytoskeleton organisation > microfilament network > actin polymerisation > actin capping protein heterodimer

Genes assigned to this bin (1):
- LOC102719408 (F-actin-capping protein subunit alpha)
